# Chromatin organisation > DNA methylation

Organism: Glycine max
Source: MapMan bin assignment (MapMan store resource 533)

Chromatin organisation > DNA methylation > RNA-directed DNA methylation (RdDM) pathway (78):
- DCL3A (endoribonuclease dicer-like 3a)
- glyma.02g051800
- glyma.02g053400
- glyma.15g204500
- glyma.15g204600
- glyma.15g204700
- glyma.18g038300
- glyma.19g043300
- glyma.u043100
- HSP40.1 (DnaJ domain-containing protein HSP40.1)
- LOC100500129 (uncharacterized LOC100500129)
- LOC100778875 (protein argonaute 6)
- LOC100779439 (protein argonaute 4)
- LOC100779850 (protein MICRORCHIDIA 6)
- LOC100780454 (protein CHROMATIN REMODELING 35)
- LOC100780782 (protein RDM1)
- LOC100781431 (protein MICRORCHIDIA 1)
- LOC100781856 (SNF2 domain-containing protein CLASSY 1)
- LOC100781930 (F-box/kelch-repeat protein At5g42350)
- LOC100782161 (MORC family CW-type zinc finger protein 3)
- LOC100782495 (factor of DNA methylation 4)
- LOC100783370 (J protein JJJ2)
- LOC100783571 (protein argonaute 2)
- LOC100783895 (protein SAWADEE HOMEODOMAIN HOMOLOG 2)
- LOC100785015 (histone-lysine N-methyltransferase family member SUVH9)
- LOC100785036 (SNF2 domain-containing protein CLASSY 2)
- LOC100785646 (protein SAWADEE HOMEODOMAIN HOMOLOG 2)
- LOC100785996 (DNA (cytosine-5)-methyltransferase DRM2)
- LOC100786679 (protein MICRORCHIDIA 7)
- LOC100786758 (protein INVOLVED IN DE NOVO 2)
- LOC100787703 (protein RNA-directed DNA methylation 3)
- LOC100788733 (uncharacterized LOC100788733)
- LOC100789458 (RNA-dependent RNA polymerase 2)
- LOC100790432 (factor of DNA methylation 4)
- LOC100790814 (protein INVOLVED IN DE NOVO 2)
- LOC100790829 (factor of DNA methylation 1)
- LOC100792105 (protein argonaute 4)
- LOC100794789 (protein DEFECTIVE IN MERISTEM SILENCING 3)
- LOC100795356 (protein CHROMATIN REMODELING 35)
- LOC100795514 (histone-lysine N-methyltransferase family member SUVH9)
- LOC100795667 (protein MICRORCHIDIA 6)
- LOC100797972 (RNA-directed DNA methylation 4)
- LOC100798940 (factor of DNA methylation 1)
- LOC100798995 (DNA (cytosine-5)-methyltransferase DRM2)
- LOC100799110 (protein SAWADEE HOMEODOMAIN HOMOLOG 1)
- LOC100800332 (protein SAWADEE HOMEODOMAIN HOMOLOG 1)
- LOC100800651 (histone-lysine N-methyltransferase, H3 lysine-9 specific SUVH1)
- LOC100801021 (protein SAWADEE HOMEODOMAIN HOMOLOG 2)
- LOC100801151 (zinc finger CCCH domain-containing protein 44)
- LOC100802055 (dnaJ homolog subfamily B member 14)
- LOC100802288 (ribonuclease 3-like protein 2)
- LOC100804592 (histone-lysine N-methyltransferase family member SUVH9)
- LOC100805250 (protein argonaute 2)
- LOC100805932 (histone-lysine N-methyltransferase, H3 lysine-9 specific SUVH1)
- LOC100806029 (protein INVOLVED IN DE NOVO 2)
- LOC100806426 (protein INVOLVED IN DE NOVO 2)
- LOC100808274 (RNA-dependent RNA polymerase 2)
- LOC100809510 (protein DEFECTIVE IN MERISTEM SILENCING 3)
- LOC100810823 (zinc finger CCCH domain-containing protein 44)
- LOC100811703 (SNF2 domain-containing protein CLASSY 1)
- LOC100811866 (uncharacterized LOC100811866)
- LOC100812173 (histone-lysine N-methyltransferase, H3 lysine-9 specific SUVH1)
- LOC100812218 (protein argonaute 4B)
- LOC100812353 (protein INVOLVED IN DE NOVO 2)
- LOC100813482 (protein DEFECTIVE IN MERISTEM SILENCING 3)
- LOC100813797 (F-box/kelch-repeat protein At5g42350)
- LOC100815079 (zinc finger CCCH domain-containing protein 19)
- LOC100815925 (DNA (cytosine-5)-methyltransferase DRM2)
- LOC100816702 (protein MICRORCHIDIA 7)
- LOC100816918 (uncharacterized LOC100816918)
- LOC100817062 (histone-lysine N-methyltransferase, H3 lysine-9 specific SUVH1)
- LOC100817690 (protein SAWADEE HOMEODOMAIN HOMOLOG 1)
- LOC100818587 (protein RNA-directed DNA methylation 3)
- LOC100818960 (uncharacterized LOC100818960)
- LOC100820376 (protein argonaute 4)
- LOC102659715 (uncharacterized LOC102659715)
- LOC102664100 (uncharacterized LOC102664100)
- LOC121174757 (zinc finger CCCH domain-containing protein 19)

Chromatin organisation > DNA methylation > RNA-independent DNA methylation (37):
LOC100787670, LOC100777842, LOC100818307, LOC100806429, LOC100799480, LOC100784908, LOC100786796, LOC100788457, LOC100801535, LOC100803692, LOC100811605, LOC100816525, LOC100803849, LOC100817519, LOC100789209, LOC100806639, LOC100781044, LOC100796051, LOC102669922, LOC100783127, LOC100815710, LOC100802765, LOC102661815, LOC100810533, LOC100783899,
LOC100777687, LOC100798061, LOC100781187, LOC100819722, LOC100814542, LOC100797363, LOC100817688, LOC100803073, LOC100787765, LOC100817842, LOC100797667, LOC100776280

Chromatin organisation > DNA methylation > ROS1-mediated DNA demethylation (21):
glyma.10g202200, glyma.18g096800, glyma.19g191300, LOC100775406, LOC100775950, LOC100777440, LOC100779601, LOC100779756, LOC100785823, LOC100786407, LOC100787368, LOC100788292, LOC100793052, LOC100795889, LOC100795916, LOC100796806, LOC100798030, LOC100799942, LOC100804780, LOC100804992, LOC100806794

Chromatin organisation > DNA methylation > cytosine methylation reader activities (11):
LOC100814375, LOC100813840, LOC100800976, LOC100790199, LOC100790117, LOC100802350, LOC100801517, LOC100796239, LOC100810153, LOC100776785, LOC100786540

Identifier: 12.5
Parent bin: Chromatin organisation
Child terms with annotated genes: Chromatin organisation > DNA methylation > RNA-directed DNA methylation (RdDM) pathway (78); Chromatin organisation > DNA methylation > RNA-independent DNA methylation (37); Chromatin organisation > DNA methylation > ROS1-mediated DNA demethylation (21); Chromatin organisation > DNA methylation > cytosine methylation reader activities (11)
